A KEGG organism pathway
Organism: Momordica charantia (bitter melon) (Eukaryotes > Plants > Eudicots > Cucumber family)
The steps and any description are KEGG's general ones. This genome's genes are matched to them by orthology.

Interactions and regulation (reference wiring, genes placed by orthology)
4-Aminobutanoate is linked to 111006645 [SLC32A] group (111006645 [SLC32A], 111009993 [SLC32A], 111010086 [SLC32A], 111016611 [SLC32A], 111016632 [SLC32A], 111024987 [SLC32A], 111025280 [SLC32A]) (relation type not given).
Glycine is linked to 111006645 [SLC32A] group (relation type not given).

Genes
AGB1 (111007811): guanine nucleotide-binding protein subunit beta-2 [K04536]
111006645: amino acid transporter AVT1C-like [K15015]
111009993: amino acid transporter AVT1C-like [K15015]
111010086: amino acid transporter AVT1C-like [K15015]
111016611: amino acid transporter AVT1A-like [K15015]
111016632: amino acid transporter AVT1A-like isoform X1 [K15015]
111024987: amino acid transporter AVT1I-like [K15015]
111025280: amino acid transporter AVT1I-like [K15015]

The pathway described above: Neuroactive ligand signaling - Momordica charantia (bitter melon)
KEGG pathway mcha04082
Class: Environmental Information Processing > Signaling molecules and interaction
